Pathway: Fatty acid degradation - Actinomadura welshii
KEGG pathway aws00071
Organism: Actinomadura welshii (Prokaryotes > Bacteria > Actinomycetota > Actinomadura)
Projected from a reference pathway through KEGG orthologs, so not all of it need apply to this organism.
Class: Metabolism > Lipid metabolism

beta-Oxidation (module M00087, partly present):
1) Palmitoyl-CoA => trans-Hexadec-2-enoyl-CoA. Palmitoyl-CoA + FAD <=> trans-Hexadec-2-enoyl-CoA + FADH2 (R01279, EC 1.3.3.6, 1.3.8.7, 1.3.8.8). Catalysed by acyl-CoA oxidase: ACN3XK_30915, ACN3XK_31265; acyl-CoA dehydrogenase: ACN3XK_00560, ACN3XK_00665, ACN3XK_01310, ACN3XK_10990, ACN3XK_11365, ACN3XK_20420, ACN3XK_20540, ACN3XK_28420, ACN3XK_28650, ACN3XK_28735, ACN3XK_28810, ACN3XK_29645, ACN3XK_29730, ACN3XK_34555, ACN3XK_35160, ACN3XK_35550, ACN3XK_36150, ACN3XK_64695, ACN3XK_67900, ACN3XK_67920, ACN3XK_69145; long-chain-acyl-CoA dehydrogenase: ACN3XK_12545, ACN3XK_13635, ACN3XK_32130, ACN3XK_33275.
2) trans-Hexadec-2-enoyl-CoA <=> (S)-3-Hydroxyhexadecanoyl-CoA. (S)-3-Hydroxyhexadecanoyl-CoA <=> trans-Hexadec-2-enoyl-CoA + H2O (R04738, EC 4.2.1.17). Catalysed by enoyl-CoA hydratase: ACN3XK_21150, ACN3XK_23315, ACN3XK_45220, ACN3XK_46190, ACN3XK_48295, ACN3XK_48885.
3) (S)-3-Hydroxyhexadecanoyl-CoA <=> 3-Oxopalmitoyl-CoA. Reaction R04737. No gene is listed for this step.
4) 3-Oxopalmitoyl-CoA <=> Tetradecanoyl-CoA + Acetyl-CoA. Tetradecanoyl-CoA + Acetyl-CoA <=> CoA + 3-Oxopalmitoyl-CoA (R03991, EC 2.3.1.16). Catalysed by acetyl-CoA acyltransferase: ACN3XK_09600, ACN3XK_10350, ACN3XK_20245, ACN3XK_22515, ACN3XK_24370, ACN3XK_24465, ACN3XK_35810, ACN3XK_36460, ACN3XK_46640, ACN3XK_47370, ACN3XK_51060, ACN3XK_67915.
5) Tetradecanoyl-CoA => trans-Tetradec-2-enoyl-CoA. Tetradecanoyl-CoA + FAD <=> trans-Tetradec-2-enoyl-CoA + FADH2 (R03990, EC 1.3.3.6, 1.3.8.7, 1.3.8.8). Catalysed by acyl-CoA oxidase: ACN3XK_30915, ACN3XK_31265; acyl-CoA dehydrogenase: ACN3XK_00560, ACN3XK_00665, ACN3XK_01310, ACN3XK_10990, ACN3XK_11365, ACN3XK_20420, ACN3XK_20540, ACN3XK_28420, ACN3XK_28650, ACN3XK_28735, ACN3XK_28810, ACN3XK_29645, ACN3XK_29730, ACN3XK_34555, ACN3XK_35160, ACN3XK_35550, ACN3XK_36150, ACN3XK_64695, ACN3XK_67900, ACN3XK_67920, ACN3XK_69145; long-chain-acyl-CoA dehydrogenase: ACN3XK_12545, ACN3XK_13635, ACN3XK_32130, ACN3XK_33275.
6) trans-Tetradec-2-enoyl-CoA <=> (S)-3-Hydroxytetradecanoyl-CoA. (S)-3-Hydroxytetradecanoyl-CoA <=> trans-Tetradec-2-enoyl-CoA + H2O (R04740, EC 4.2.1.17). Catalysed by enoyl-CoA hydratase: ACN3XK_21150, ACN3XK_23315, ACN3XK_45220, ACN3XK_46190, ACN3XK_48295, ACN3XK_48885.
7) (S)-3-Hydroxytetradecanoyl-CoA <=> 3-Oxotetradecanoyl-CoA. Reaction R04739. No gene is listed for this step.
8) 3-Oxotetradecanoyl-CoA <=> Lauroyl-CoA + Acetyl-CoA. Lauroyl-CoA + Acetyl-CoA <=> CoA + 3-Oxotetradecanoyl-CoA (R03858, EC 2.3.1.16). Catalysed by acetyl-CoA acyltransferase: ACN3XK_09600, ACN3XK_10350, ACN3XK_20245, ACN3XK_22515, ACN3XK_24370, ACN3XK_24465, ACN3XK_35810, ACN3XK_36460, ACN3XK_46640, ACN3XK_47370, ACN3XK_51060, ACN3XK_67915.
9) Lauroyl-CoA => 2-trans-Dodecenoyl-CoA. Lauroyl-CoA + FAD <=> 2-trans-Dodecenoyl-CoA + FADH2 (R03857, EC 1.3.3.6, 1.3.8.7, 1.3.8.8). Catalysed by acyl-CoA oxidase: ACN3XK_30915, ACN3XK_31265; acyl-CoA dehydrogenase: ACN3XK_00560, ACN3XK_00665, ACN3XK_01310, ACN3XK_10990, ACN3XK_11365, ACN3XK_20420, ACN3XK_20540, ACN3XK_28420, ACN3XK_28650, ACN3XK_28735, ACN3XK_28810, ACN3XK_29645, ACN3XK_29730, ACN3XK_34555, ACN3XK_35160, ACN3XK_35550, ACN3XK_36150, ACN3XK_64695, ACN3XK_67900, ACN3XK_67920, ACN3XK_69145; long-chain-acyl-CoA dehydrogenase: ACN3XK_12545, ACN3XK_13635, ACN3XK_32130, ACN3XK_33275.
10) 2-trans-Dodecenoyl-CoA <=> (S)-3-Hydroxydodecanoyl-CoA. (S)-3-Hydroxydodecanoyl-CoA <=> 2-trans-Dodecenoyl-CoA + H2O (R04170, EC 4.2.1.17). Catalysed by enoyl-CoA hydratase: ACN3XK_21150, ACN3XK_23315, ACN3XK_45220, ACN3XK_46190, ACN3XK_48295, ACN3XK_48885.
11) (S)-3-Hydroxydodecanoyl-CoA <=> 3-Oxododecanoyl-CoA. Reaction R04741. No gene is listed for this step.
12) 3-Oxododecanoyl-CoA <=> Decanoyl-CoA + Acetyl-CoA. Decanoyl-CoA + Acetyl-CoA <=> CoA + 3-Oxododecanoyl-CoA (R04742, EC 2.3.1.16). Catalysed by acetyl-CoA acyltransferase: ACN3XK_09600, ACN3XK_10350, ACN3XK_20245, ACN3XK_22515, ACN3XK_24370, ACN3XK_24465, ACN3XK_35810, ACN3XK_36460, ACN3XK_46640, ACN3XK_47370, ACN3XK_51060, ACN3XK_67915.
13) Decanoyl-CoA => trans-Dec-2-enoyl-CoA. Decanoyl-CoA + FAD <=> trans-Dec-2-enoyl-CoA + FADH2 (R04754, EC 1.3.3.6, 1.3.8.7, 1.3.8.8). Catalysed by acyl-CoA oxidase: ACN3XK_30915, ACN3XK_31265; acyl-CoA dehydrogenase: ACN3XK_00560, ACN3XK_00665, ACN3XK_01310, ACN3XK_10990, ACN3XK_11365, ACN3XK_20420, ACN3XK_20540, ACN3XK_28420, ACN3XK_28650, ACN3XK_28735, ACN3XK_28810, ACN3XK_29645, ACN3XK_29730, ACN3XK_34555, ACN3XK_35160, ACN3XK_35550, ACN3XK_36150, ACN3XK_64695, ACN3XK_67900, ACN3XK_67920, ACN3XK_69145; long-chain-acyl-CoA dehydrogenase: ACN3XK_12545, ACN3XK_13635, ACN3XK_32130, ACN3XK_33275.
14) trans-Dec-2-enoyl-CoA <=> (S)-Hydroxydecanoyl-CoA. (S)-Hydroxydecanoyl-CoA <=> trans-Dec-2-enoyl-CoA + H2O (R04744, EC 4.2.1.17). Catalysed by enoyl-CoA hydratase: ACN3XK_21150, ACN3XK_23315, ACN3XK_45220, ACN3XK_46190, ACN3XK_48295, ACN3XK_48885.
15) (S)-Hydroxydecanoyl-CoA <=> 3-Oxodecanoyl-CoA. Reaction R04743. No gene is listed for this step.
16) 3-Oxodecanoyl-CoA <=> Octanoyl-CoA + Acetyl-CoA. Octanoyl-CoA + Acetyl-CoA <=> CoA + 3-Oxodecanoyl-CoA (R03778, EC 2.3.1.16). Catalysed by acetyl-CoA acyltransferase: ACN3XK_09600, ACN3XK_10350, ACN3XK_20245, ACN3XK_22515, ACN3XK_24370, ACN3XK_24465, ACN3XK_35810, ACN3XK_36460, ACN3XK_46640, ACN3XK_47370, ACN3XK_51060, ACN3XK_67915.
17) Octanoyl-CoA => trans-Oct-2-enoyl-CoA. Octanoyl-CoA + FAD <=> trans-Oct-2-enoyl-CoA + FADH2 (R03777, EC 1.3.3.6, 1.3.8.7, 1.3.8.8). Catalysed by acyl-CoA oxidase: ACN3XK_30915, ACN3XK_31265; acyl-CoA dehydrogenase: ACN3XK_00560, ACN3XK_00665, ACN3XK_01310, ACN3XK_10990, ACN3XK_11365, ACN3XK_20420, ACN3XK_20540, ACN3XK_28420, ACN3XK_28650, ACN3XK_28735, ACN3XK_28810, ACN3XK_29645, ACN3XK_29730, ACN3XK_34555, ACN3XK_35160, ACN3XK_35550, ACN3XK_36150, ACN3XK_64695, ACN3XK_67900, ACN3XK_67920, ACN3XK_69145; long-chain-acyl-CoA dehydrogenase: ACN3XK_12545, ACN3XK_13635, ACN3XK_32130, ACN3XK_33275.
18) trans-Oct-2-enoyl-CoA <=> (S)-3-Hydroxyoctanoyl-CoA. (S)-3-Hydroxyoctanoyl-CoA <=> trans-Oct-2-enoyl-CoA + H2O (R04746, EC 4.2.1.17). Catalysed by enoyl-CoA hydratase: ACN3XK_21150, ACN3XK_23315, ACN3XK_45220, ACN3XK_46190, ACN3XK_48295, ACN3XK_48885.
19) (S)-3-Hydroxyoctanoyl-CoA <=> 3-Oxooctanoyl-CoA. Reaction R04745. No gene is listed for this step.
20) 3-Oxooctanoyl-CoA <=> Hexanoyl-CoA + Acetyl-CoA. Hexanoyl-CoA + Acetyl-CoA <=> CoA + 3-Oxooctanoyl-CoA (R04747, EC 2.3.1.16). Catalysed by acetyl-CoA acyltransferase: ACN3XK_09600, ACN3XK_10350, ACN3XK_20245, ACN3XK_22515, ACN3XK_24370, ACN3XK_24465, ACN3XK_35810, ACN3XK_36460, ACN3XK_46640, ACN3XK_47370, ACN3XK_51060, ACN3XK_67915.
21) Hexanoyl-CoA => trans-Hex-2-enoyl-CoA. Hexanoyl-CoA + FAD <=> trans-Hex-2-enoyl-CoA + FADH2 (R04751, EC 1.3.3.6, 1.3.8.7, 1.3.8.8). Catalysed by acyl-CoA oxidase: ACN3XK_30915, ACN3XK_31265; acyl-CoA dehydrogenase: ACN3XK_00560, ACN3XK_00665, ACN3XK_01310, ACN3XK_10990, ACN3XK_11365, ACN3XK_20420, ACN3XK_20540, ACN3XK_28420, ACN3XK_28650, ACN3XK_28735, ACN3XK_28810, ACN3XK_29645, ACN3XK_29730, ACN3XK_34555, ACN3XK_35160, ACN3XK_35550, ACN3XK_36150, ACN3XK_64695, ACN3XK_67900, ACN3XK_67920, ACN3XK_69145; long-chain-acyl-CoA dehydrogenase: ACN3XK_12545, ACN3XK_13635, ACN3XK_32130, ACN3XK_33275.
22) trans-Hex-2-enoyl-CoA <=> (S)-Hydroxyhexanoyl-CoA. (S)-Hydroxyhexanoyl-CoA <=> trans-Hex-2-enoyl-CoA + H2O (R04749, EC 4.2.1.17). Catalysed by enoyl-CoA hydratase: ACN3XK_21150, ACN3XK_23315, ACN3XK_45220, ACN3XK_46190, ACN3XK_48295, ACN3XK_48885.
23) (S)-Hydroxyhexanoyl-CoA <=> 3-Oxohexanoyl-CoA. Reaction R04748. No gene is listed for this step.
24) 3-Oxohexanoyl-CoA <=> Butanoyl-CoA + Acetyl-CoA. Acetyl-CoA + Butanoyl-CoA <=> CoA + 3-Oxohexanoyl-CoA (R01177, EC 2.3.1.16, 2.3.1.9). Catalysed by acetyl-CoA C-acetyltransferase: ACN3XK_02380, ACN3XK_10790, ACN3XK_11175, ACN3XK_11765, ACN3XK_12820, ACN3XK_51335, ACN3XK_52250, ACN3XK_68180, ACN3XK_69165, ACN3XK_70910, ACN3XK_71160; acetyl-CoA acyltransferase: ACN3XK_09600, ACN3XK_10350, ACN3XK_20245, ACN3XK_22515, ACN3XK_24370, ACN3XK_24465, ACN3XK_35810, ACN3XK_36460, ACN3XK_46640, ACN3XK_47370, ACN3XK_51060, ACN3XK_67915.
25) Butanoyl-CoA => Crotonoyl-CoA. Butanoyl-CoA + FAD <=> FADH2 + Crotonoyl-CoA (R01175, EC 1.3.3.6, 1.3.8.7). Catalysed by acyl-CoA oxidase: ACN3XK_30915, ACN3XK_31265; acyl-CoA dehydrogenase: ACN3XK_00560, ACN3XK_00665, ACN3XK_01310, ACN3XK_10990, ACN3XK_11365, ACN3XK_20420, ACN3XK_20540, ACN3XK_28420, ACN3XK_28650, ACN3XK_28735, ACN3XK_28810, ACN3XK_29645, ACN3XK_29730, ACN3XK_34555, ACN3XK_35160, ACN3XK_35550, ACN3XK_36150, ACN3XK_64695, ACN3XK_67900, ACN3XK_67920, ACN3XK_69145.
26) Crotonoyl-CoA <=> (S)-3-Hydroxybutanoyl-CoA. (S)-3-Hydroxybutanoyl-CoA <=> Crotonoyl-CoA + H2O (R03026, EC 4.2.1.17). Catalysed by enoyl-CoA hydratase: ACN3XK_21150, ACN3XK_23315, ACN3XK_45220, ACN3XK_46190, ACN3XK_48295, ACN3XK_48885.
27) (S)-3-Hydroxybutanoyl-CoA <=> Acetoacetyl-CoA. Reaction R01975. No gene is listed for this step.
28) Acetoacetyl-CoA <=> Acetyl-CoA. 2 Acetyl-CoA <=> CoA + Acetoacetyl-CoA (R00238, EC 2.3.1.16, 2.3.1.9). Catalysed by acetyl-CoA C-acetyltransferase: ACN3XK_02380, ACN3XK_10790, ACN3XK_11175, ACN3XK_11765, ACN3XK_12820, ACN3XK_51335, ACN3XK_52250, ACN3XK_68180, ACN3XK_69165, ACN3XK_70910, ACN3XK_71160; acetyl-CoA acyltransferase: ACN3XK_09600, ACN3XK_10350, ACN3XK_20245, ACN3XK_22515, ACN3XK_24370, ACN3XK_24465, ACN3XK_35810, ACN3XK_36460, ACN3XK_46640, ACN3XK_47370, ACN3XK_51060, ACN3XK_67915.

Further reactions:
  Hexadecanoic acid <=> Palmitoyl-CoA. ATP + Hexadecanoic acid + CoA <=> AMP + Palmitoyl-CoA + Diphosphate (R01280, EC 6.2.1.3). Catalysed by long-chain-fatty-acid---CoA ligase: ACN3XK_05590, ACN3XK_05840, ACN3XK_10775, ACN3XK_11160, ACN3XK_17920, ACN3XK_18550, ACN3XK_19660, ACN3XK_21930, ACN3XK_27405, ACN3XK_36970, ACN3XK_37180, ACN3XK_39260, ACN3XK_41020, ACN3XK_58140, ACN3XK_60525, ACN3XK_60605, ACN3XK_67860, ACN3XK_69490, ACN3XK_71110.
  Glutaryl-CoA => Crotonoyl-CoA. Glutaryl-CoA + FAD <=> FADH2 + Crotonoyl-CoA + CO2 (R02487, EC 1.3.8.6). Catalysed by glutaryl-CoA dehydrogenase: ACN3XK_05440, ACN3XK_05690, ACN3XK_28290, ACN3XK_28530.
  Primary alcohol <=> Aldehyde. Primary alcohol + NAD+ <=> Aldehyde + NADH + H+ (R00623, EC 1.1.1.1). Catalysed by S-(hydroxymethyl)glutathione dehydrogenase / alcohol dehydrogenase: ACN3XK_39045, ACN3XK_40815; alcohol dehydrogenase, propanol-preferring: ACN3XK_28870, ACN3XK_69030.
  Aldehyde <=> Fatty acid. Aldehyde + NAD+ + H2O <=> Fatty acid + NADH + H+ (R00631, EC 1.2.1.3). Catalysed by aldehyde dehydrogenase (NAD+): ACN3XK_06310, ACN3XK_20860, ACN3XK_23010, ACN3XK_39050, ACN3XK_40820, ACN3XK_44790, ACN3XK_45680, ACN3XK_53855, ACN3XK_55240, ACN3XK_61900, ACN3XK_62360, ACN3XK_69610.
  Oxidized rubredoxin => Reduced rubredoxin. 2 Reduced rubredoxin + NAD+ + H+ <=> 2 Oxidized rubredoxin + NADH (R02000, EC 1.18.1.3). Catalysed by 3-phenylpropionate/trans-cinnamate dioxygenase ferredoxin reductase component: ACN3XK_20385, ACN3XK_39120, ACN3XK_40890, ACN3XK_41765, ACN3XK_43425.

Modules complete in this genome:
  beta-Oxidation, acyl-CoA synthesis (M00086)
